Aldosterone synthesis and secretion - Symphalangus syndactylus (siamang)
KEGG pathway ssyn04925
Organism: Symphalangus syndactylus (siamang) (Eukaryotes > Animals > Mammals > Primates)
Derived from the reference map by orthology, which does not show that the pathway is active here.
Class: Organismal Systems > Endocrine system

Aldosterone is a steroid hormone synthesized in and secreted from the outer layer of the adrenal cortex, the zona glomerulosa. Aldosterone plays an important role in the regulation of systemic blood pressure through the absorption of sodium and water. Angiotensin II (Ang II), potassium (K+) and adrenocorticotropin (ACTH) are the main extracellular stimuli which regulate aldosterone secretion. These physiological agonists all converge on two major intracellular signaling pathways: calcium (Ca2+) mobilization and an increase in cAMP production. The increase in cytosolic calcium levels activates calcium/calmodulin- dependent protein kinases (CaMK), and the increased cAMP levels stimulate the activity of cAMP-dependent protein kinase, or protein kinase A (PKA). The activated CaMK, and possibly PKA, activates transcription factors (NURR1 and NGF1B, CREB) to induce StAR and CYP11B2 expression, the early and late rate- limiting steps in aldosterone biosynthesis, respectively, thereby stimulating aldosterone secretion.

## Interactions and regulation (reference wiring, genes placed by orthology)
  AGT activates AGTR1.
  AGTR1 activates GNAQ/GNA11.
  GNAQ/GNA11 activates PLCB3 group (PLCB3, PLCB1, PLCB4, PLCB2).
  PLCB3 group activates D-myo-Inositol 1,4,5-trisphosphate and Diacylglycerol.
  PLCB3 group indirectly inhibits KCNK3/KCNK9.
  D-myo-Inositol 1,4,5-trisphosphate activates ITPR1/ITPR2/ITPR3.
  Diacylglycerol activates PRKCA group (PRKCA, PRKCB, PRKCG, PRKCE).
  PRKCA group acts indirectly on PRKD2/PRKD3/PRKD1 (phosphorylation).
  PRKD2/PRKD3/PRKD1 activates the complex of ATF1 + CREB1 group (CREB1, ATF2, ATF4, CREB3L3, CREB3L1, CREB3L2, CREB3, CREB3L4, CREB5, ATF6B, 129488401 [ATF4]) by phosphorylation.
  Calcium cation activates CALM3 group (CALM3, CALM2, CALML6, CALML4, CALM1, CALML3, CALML5, 129463819 [CALM]).
  CALM3 group activates CAMK1G group (CAMK1G, CAMK1, CAMK1D, CAMK2D, CAMK2G, CAMK2A, CAMK2B, CAMK4).
  CAMK1G group activates the complex of ATF1 + CREB1 group by phosphorylation.
  NR4A2 induces expression of CYP11B2 and STAR.
  NR4A1 induces expression of CYP11B2 and STAR.
  CREB1 group induces expression of CYP11B2 and STAR.
  POMC is linked to MC2R (relation type not given).
  MC2R activates GNAS/129474810 [GNAS].
  GNAS/129474810 [GNAS] activates ADCY1 group (ADCY1, ADCY2, ADCY3, ADCY4, ADCY5, ADCY6, ADCY7, ADCY8, ADCY9).
  ADCY1 group activates 3',5'-Cyclic AMP.
  3',5'-Cyclic AMP activates PRKACA/PRKACG/PRKACB.
  PRKACA/PRKACG/PRKACB activates the complex of ATF1 + CREB1 group by phosphorylation.
  NPPA activates NPR1.
  NPR1 activates 3',5'-Cyclic GMP.
  3',5'-Cyclic GMP activates PDE2A.

## Genes
  134733865: 3beta-hydroxy-Delta5-steroid dehydrogenase / steroid Delta-isomerase [K00070; EC 1.1.1.145, 5.3.3.1]
  134733875: 3beta-hydroxy-Delta5-steroid dehydrogenase / steroid Delta-isomerase [K00070; EC 1.1.1.145, 5.3.3.1]
  HSD3B1 (134734675): 3beta-hydroxy-Delta5-steroid dehydrogenase / steroid Delta-isomerase [K00070; EC 1.1.1.145, 5.3.3.1]
  CYP11A1 (129482269): cholesterol monooxygenase (side-chain-cleaving) [K00498; EC 1.14.15.6]
  CYP21A2 (129473274): steroid 21-monooxygenase [K00513; EC 1.14.14.16]
  ATP1A3 (129466498): sodium/potassium-transporting ATPase subunit alpha [K01539; EC 7.2.2.13]
  ATP1A1 (134733840): sodium/potassium-transporting ATPase subunit alpha [K01539; EC 7.2.2.13]
  134734442: sodium/potassium-transporting ATPase subunit alpha [K01539; EC 7.2.2.13]
  ATP1A2 (134734443): sodium/potassium-transporting ATPase subunit alpha [K01539; EC 7.2.2.13]
  ATP1B1 (129464978): sodium/potassium-transporting ATPase subunit beta [K01540]
  ATP1B2 (129470102): sodium/potassium-transporting ATPase subunit beta [K01540]
  ATP1B4 (129476082): sodium/potassium-transporting ATPase subunit beta [K01540]
  ATP1B3 (129491209): sodium/potassium-transporting ATPase subunit beta [K01540]
  CALM3 (129459508): (RefSeq) calmodulin-3 [K02183]
  CALM2 (129461642): (RefSeq) calmodulin-2 isoform X1 [K02183]
  129463819: calmodulin-like [K02183]
  CALML6 (129472275): (RefSeq) calmodulin-like protein 6 isoform X1 [K02183]
  CALML4 (129482345): (RefSeq) calmodulin-like protein 4 isoform X2 [K02183]
  CALM1 (129487544): (RefSeq) calmodulin-1 [K02183]
  CALML3 (129491721): (RefSeq) calmodulin-like protein 3 isoform X1 [K02183]
  CALML5 (129492035): (RefSeq) calmodulin-like protein 5 [K02183]
  PRKCA (129462898): (RefSeq) protein kinase C alpha type isoform X1 [K02677; EC 2.7.11.13]
  AGTR1 (129466137): (RefSeq) type-1 angiotensin II receptor isoform X1 [K04166]
  MC2R (129489739): melanocortin 2 receptor [K04200]
  PRKACA (129460390): protein kinase A [K04345; EC 2.7.11.11]
  PRKACG (129490466): protein kinase A [K04345; EC 2.7.11.11]
  PRKACB (134733693): protein kinase A [K04345; EC 2.7.11.11]
  ATF4 (129467650): cyclic AMP-dependent transcription factor ATF-4 [K04374]
  129488401: cyclic AMP-dependent transcription factor ATF-4 [K04374]
  ATF2 (129488074): cyclic AMP-dependent transcription factor ATF-2 [K04450]
  NR4A1 (129491046): nuclear receptor subfamily 4 group A member 1 [K04465]
  CAMK2D (129480699): calcium/calmodulin-dependent protein kinase (CaM kinase) II [K04515; EC 2.7.11.17]
  CAMK2G (129481005): calcium/calmodulin-dependent protein kinase (CaM kinase) II [K04515; EC 2.7.11.17]
  CAMK2A (129486164): calcium/calmodulin-dependent protein kinase (CaM kinase) II [K04515; EC 2.7.11.17]
  CAMK2B (129489961): calcium/calmodulin-dependent protein kinase (CaM kinase) II [K04515; EC 2.7.11.17]
  GNAS (129474806): guanine nucleotide-binding protein G(s) subunit alpha [K04632]
  129474810: guanine nucleotide-binding protein G(s) subunit alpha [K04632]
  GNAQ (129479294): guanine nucleotide-binding protein G(q) subunit alpha [K04634]
  GNA11 (129465309): guanine nucleotide-binding protein subunit alpha-11 [K04635]
  129483539: voltage-dependent calcium channel L type alpha-1C [K04850]
  CACNA1D (129479899): voltage-dependent calcium channel L type alpha-1D [K04851]
  CACNA1F (129475606): voltage-dependent calcium channel L type alpha-1F [K04853]
  CACNA1G (129469799): voltage-dependent calcium channel T type alpha-1G [K04854]
  CACNA1H (129462210): voltage-dependent calcium channel T type alpha-1H [K04855]
  CACNA1I (129467400): voltage-dependent calcium channel T type alpha-1I [K04856]
  CACNA1S (129458080): voltage-dependent calcium channel L type alpha-1S [K04857]
  KCNK3 (129468439): potassium channel subfamily K member 3 [K04914]
  KCNK9 (129486853): potassium channel subfamily K member 9 [K04919]
  ITPR1 (129471345): inositol 1,4,5-triphosphate receptor type 1 [K04958]
  ITPR2 (129483233): inositol 1,4,5-triphosphate receptor type 2 [K04959]
  ITPR3 (129473782): inositol 1,4,5-triphosphate receptor type 3 [K04960]
  KCNJ5 (129478432): potassium inwardly-rectifying channel subfamily J member 5 [K04999]
  POMC (129468534): proopiomelanocortin [K05228]
  ATP2B4 (129458717): P-type Ca2+ transporter type 2B [K05850; EC 7.2.2.10]
  ATP2B1 (129459949): P-type Ca2+ transporter type 2B [K05850; EC 7.2.2.10]
  ATP2B2 (129471504): P-type Ca2+ transporter type 2B [K05850; EC 7.2.2.10]
  ATP2B3 (129475168): P-type Ca2+ transporter type 2B [K05850; EC 7.2.2.10]
  PLCB3 (129460108): (RefSeq) 1-phosphatidylinositol 4,5-bisphosphate phosphodiesterase beta-3 isoform X1 [K05858; EC 3.1.4.11]
  PLCB1 (129474256): (RefSeq) 1-phosphatidylinositol 4,5-bisphosphate phosphodiesterase beta-1 isoform X1 [K05858; EC 3.1.4.11]
  PLCB4 (129474865): (RefSeq) 1-phosphatidylinositol 4,5-bisphosphate phosphodiesterase beta-4 isoform X1 [K05858; EC 3.1.4.11]
  PLCB2 (129482631): (RefSeq) 1-phosphatidylinositol 4,5-bisphosphate phosphodiesterase beta-2 isoform X1 [K05858; EC 3.1.4.11]
  CAMK4 (129492905): calcium/calmodulin-dependent protein kinase IV [K05869; EC 2.7.11.17]
  CREB1 (129488339): cyclic AMP-responsive element-binding protein 1 [K05870]
  PRKD2 (129459510): protein kinase D [K06070; EC 2.7.11.13]
  PRKD3 (129463133): protein kinase D [K06070; EC 2.7.11.13]
  PRKD1 (129489263): protein kinase D [K06070; EC 2.7.11.13]
  LIPE (129466573): hormone-sensitive lipase [K07188; EC 3.1.1.79]
  CYP11B2 (129486882): steroid 11beta-monooxygenase / corticosterone 18-monooxygenase [K07433; EC 1.14.15.4, 1.14.15.5]
  ADCY1 (129489943): adenylate cyclase 1 [K08041; EC 4.6.1.1]
  ADCY2 (129464955): adenylate cyclase 2 [K08042; EC 4.6.1.1]
  ADCY3 (129468529): adenylate cyclase 3 [K08043; EC 4.6.1.1]
  ADCY4 (129489292): adenylate cyclase 4 [K08044; EC 4.6.1.1]
  ADCY5 (129471707): adenylate cyclase 5 [K08045; EC 4.6.1.1]
  ADCY6 (129491141): adenylate cyclase 6 [K08046; EC 4.6.1.1]
  ADCY7 (129492521): adenylate cyclase 7 [K08047; EC 4.6.1.1]
  ADCY8 (129486826): adenylate cyclase 8 [K08048; EC 4.6.1.1]
  ADCY9 (129462674): adenylate cyclase 9 [K08049; EC 4.6.1.1]
  NR4A2 (129489467): nuclear receptor subfamily 4 group A member 2 [K08558]
  CAMK1G (129458854): calcium/calmodulin-dependent protein kinase I [K08794; EC 2.7.11.17]
  CAMK1 (129471648): calcium/calmodulin-dependent protein kinase I [K08794; EC 2.7.11.17]
  CAMK1D (129491908): calcium/calmodulin-dependent protein kinase I [K08794; EC 2.7.11.17]
  CREB5 (129490105): cyclic AMP-responsive element-binding protein 5 [K09047]
  CREB3L3 (129465340): cyclic AMP-responsive element-binding protein 3 [K09048]
  CREB3L1 (129483878): cyclic AMP-responsive element-binding protein 3 [K09048]
  CREB3L2 (129485054): cyclic AMP-responsive element-binding protein 3 [K09048]
  CREB3 (129490185): cyclic AMP-responsive element-binding protein 3 [K09048]
  CREB3L4 (134734346): cyclic AMP-responsive element-binding protein 3 [K09048]
  ATF6B (129473322): cyclic AMP-dependent transcription factor ATF-6 beta [K09049]
  ATF1 (129491076): activating transcription factor 1 [K09053]
  AGT (129458547): angiotensinogen [K09821]
  NPR1 (134734337): atrial natriuretic peptide receptor 1 [K12323; EC 4.6.1.2]
  NPPA (129471864): natriuretic peptide A [K12334]
  LDLR (129460541): (RefSeq) low-density lipoprotein receptor isoform X3 [K12473]
  DAGLA (129484700): sn1-specific diacylglycerol lipase [K13806; EC 3.1.1.116]
  DAGLB (129489558): sn1-specific diacylglycerol lipase [K13806; EC 3.1.1.116]
  SCARB1 (129461213): (RefSeq) scavenger receptor class B member 1 isoform X13 [K13885]
  129459769: calcium release-activated calcium channel protein 1 [K16056]
  STAR (129491523): steroidogenic acute regulatory protein, mitochondrial [K16931]
  PRKCE (129461973): novel protein kinase C epsilon type [K18050; EC 2.7.11.13]
  PDE2A (129484587): cGMP-dependent 3',5'-cyclic phosphodiesterase [K18283; EC 3.1.4.17]
  PRKCB (129457513): classical protein kinase C beta type [K19662; EC 2.7.11.13]
  PRKCG (129460671): classical protein kinase C gamma type [K19663; EC 2.7.11.13]
